Organism: Carica papaya
Source: MapMan bin assignment (PLAZA 5.0)

Genes assigned to this bin (1):
- Cpa.g.sc52.151

MapMan bin: Clade-specific metabolism > Brassicaceae > glucosinolate biosynthesis > methylthioalkylmalate dehydrogenase (IPMDH)
Identifier: 30.1.1.4
Parent bin: Clade-specific metabolism > Brassicaceae > glucosinolate biosynthesis
